Fructose Metabolism (SMP0121308, PW122616)

Organism: Pseudomonas aeruginosa
Category: Metabolite Pathway / Metabolic
Propagated by homology from SMP0000930

Description
Fructose metabolism begins with the transport of Beta-D-fructofuranose through a fructose PTS permease, resulting in a Beta-D-fructofuranose 1-phosphate. This compound is phosphorylated by an ATP driven 1-phosphofructokinase resulting in a fructose 1,6-biphosphate. This compound can either react with a fructose bisphosphate aldolase class 1 resulting in D-glyceraldehyde 3-phosphate and a dihydroxyacetone phosphate or through a fructose biphosphate aldolase class 2 resulting in a D-glyceraldehyde 3-phosphate. This compound can then either react in a reversible triosephosphate isomerase resulting in a dihydroxyacetone phosphate or react with a phosphate through a NAD dependent Glyceraldehyde 3-phosphate dehydrogenase resulting in a glyceric acid 1,3-biphosphate. This compound is desphosphorylated by a phosphoglycerate kinase resulting in a 3-phosphoglyceric acid.This compound in turn can either react with a 2,3-bisphosphoglycerate-independent phosphoglycerate mutase or a 2,3-bisphosphoglycerate-independent phosphoglycerate mutase resulting in a 2-phospho-D-glyceric acid. This compound interacts with an enolase resulting in a phosphoenolpyruvic acid and water. Phosphoenolpyruvic acid can react either through a AMP driven phosphoenoylpyruvate synthase or a ADP driven pyruvate kinase protein complex resulting in a pyruvic acid. Pyruvic acid reacts with CoA through a NAD driven pyruvate dehydrogenase complex resulting in a carbon dioxide and a Acetyl-CoA which gets incorporated into the TCA cycle pathway.

Steps
1. β-D-fructofuranose [Periplasmic Space] + PtsI - his 189 phosphorylated [Cytosol] => β-D-fructofuranose 1-phosphate [Cytosol] + PTS enzyme I [Cytosol]; catalysed by fructose PTS permease in Inner Membrane; EC 2.7.1.-
2. β-D-fructofuranose 1-phosphate + Adenosine triphosphate => Adenosine diphosphate + Hydrogen Ion + Fructose 1,6-bisphosphate; catalysed by 1-phosphofructokinase; EC 2.7.1.56
3. Fructose 1,6-bisphosphate <=> Dihydroxyacetone phosphate + D-Glyceraldehyde 3-phosphate; catalysed by fructose bisphosphate aldolase; EC 4.1.2.13
4. D-Glyceraldehyde 3-phosphate + NAD + Phosphate => NADH + Hydrogen Ion + Glyceric acid 1,3-biphosphate; catalysed by Glyceraldehyde 3-phosphate dehydrogenase; EC 1.2.1.12
5. Adenosine diphosphate + Glyceric acid 1,3-biphosphate => 3-Phosphoglyceric acid + Adenosine triphosphate; catalysed by Phosphoglycerate kinase (pgk); EC 2.7.2.3
6. 3-Phosphoglyceric acid => 2-Phospho-D-glyceric acid
7. 2-Phospho-D-glyceric acid => Water + Phosphoenolpyruvic acid; catalysed by enolase (eno); EC 4.2.1.11
8. 2 Hydrogen Ion + Adenosine monophosphate + Phosphoenolpyruvic acid + Phosphate => Water + Pyruvic acid + Adenosine triphosphate; catalysed by phosphoenolpyruvate synthetase (ppsA); EC 2.7.9.2
9. Coenzyme A + Pyruvic acid + NAD => NADH + Carbon dioxide + Acetyl-CoA; catalysed by Pyruvate dehydrogenase complex; EC 1.2.4.1
10. Adenosine diphosphate + Hydrogen Ion + Phosphoenolpyruvic acid => Pyruvic acid + Adenosine triphosphate; catalysed by pyruvate kinase; EC 2.7.1.40
11. 3-Phosphoglyceric acid => 2-Phospho-D-glyceric acid; catalysed by phosphoglycerate mutase
12. D-Glyceraldehyde 3-phosphate <=> Dihydroxyacetone phosphate; catalysed by triosephosphate isomerase (tpiA); EC 5.3.1.1

Linked pathways
Fucose and Rhamnose Degradation (SMP0000846) via Dihydroxyacetone phosphate; TCA Cycle (SMP0000802) via Acetyl-CoA

Proteins
Phosphoenolpyruvate synthase (ppsA, Q02KR1); Enolase (eno, A6V1F3); Triosephosphate isomerase (tpiA, A6VCK5); Phosphoglycerate kinase (pgk, A6UZ15)

Metabolites
2-Phospho-D-glyceric acid; 3-Phosphoglyceric acid; Acetyl-CoA; Adenosine diphosphate; Adenosine monophosphate; Adenosine triphosphate; Carbon dioxide; Coenzyme A; D-Glyceraldehyde 3-phosphate; Dihydroxyacetone phosphate; Fructose 1,6-bisphosphate; Glyceric acid 1,3-biphosphate; Hydrogen Ion; NAD; NADH; Phosphate; Phosphoenolpyruvic acid; Pyruvic acid; Water; β-D-fructofuranose; β-D-fructofuranose 1-phosphate

References
PMID 19047519, PMID 10984043, PMID 28767643, PMID 17038190, PMID 25096199